Lipoprotein biosynthesis (diacylglyceryl transfer) in Paenibacillus xylanivorans

Class: Protein modification. Proteins placed by automatic annotation (unreviewed entries).

Member: phosphatidylglycerol--prolipoprotein diacylglyceryl transferase (EC 2.5.1.145). Genes: lgt (AMS66_22465, A0A0M9BLZ7)
  L-cysteinyl-[prolipoprotein] + a 1,2-diacyl-sn-glycero-3-phospho-(1'-sn-glycerol) = an S-1,2-diacyl-sn-glyceryl-L-cysteinyl-[prolipoprotein] + sn-glycerol 1-phosphate + H(+) [RHEA:56712]
